Fatty acid activation in Novosphingobium nitrogenifigens DSM 19370
Subsystem of EMBL GEMs Novosphingobium nitrogenifigens DSM 19370, a genome-scale metabolic model of Novosphingobium nitrogenifigens DSM 19370. It holds 4 reactions and 4 genes.
The model file names no subsystems; reactions are grouped by the subsystem or pathway that their identifiers have in BiGG, VMH, KEGG or MetaCyc, so a group may be only a fragment of its pathway.

1. Fatty acid  CoA ligase  hexadecanoate, EC 6.2.1.3
   ATP + CoA + Hexadecanoate (n-C16:0) → AMP + Palmitoyl-CoA (n-C16:0CoA) + Diphosphate  (cytosol)
   Genes: WP_008066819.1 or WP_008069866.1 or WP_008070058.1 or WP_008071790.1

2. Fatty acid  CoA ligase  hexadecenoate
   ATP + CoA + Hexadecenoate (n-C16:1) → AMP + Hexadecenoyl-CoA (n-C16:1CoA) + Diphosphate  (cytosol)
   Genes: WP_008066819.1 or WP_008071790.1

3. Fatty acid  CoA ligase  octadecenoate
   ATP + CoA + Octadecenoate (n-C18:1) → AMP + Octadecenoyl-CoA (n-C18:1CoA) + Diphosphate  (cytosol)
   Genes: WP_008066819.1 or WP_008071790.1

4. Fatty-acid--CoA ligase (octanoate), EC 6.2.1.3
   ATP + CoA + Octanoate (n-C8:0) → AMP + Octanoyl-CoA (n-C8:0CoA) + Diphosphate  (cytosol)
   Genes: WP_008069866.1

Genes: WP_008066819.1, WP_008069866.1, WP_008070058.1, WP_008071790.1